Organism: Rattus norvegicus

Ligands in cell-cell communication lists:
- Efna1 (Ephrin-A1): listed by ConnectomeDB2025; inferred from the human pair; PMID 11519828, 17634955, 19118217, 22568954
- Efna2: listed by ConnectomeDB2025; inferred from the human pair; PMID 22568954
- Efna3: listed by ConnectomeDB2025; inferred from the human pair; PMID 22568954
- Efna4: listed by ConnectomeDB2025; inferred from the human pair; PMID 22568954
- Efna5 (Ephrin-A5): listed by ConnectomeDB2025; inferred from the human pair; PMID 22568954

Receptor: Epha1